EMBL GEMs Ensifer adhaerens Casida A: Pyruvate metabolism
Organism: Ensifer adhaerens Casida A
9 reactions and 16 genes.
The model file names no subsystems; reactions are grouped by the subsystem or pathway that their identifiers have in BiGG, VMH, KEGG or MetaCyc, so a group may be only a fragment of its pathway.

1. Acetate kinase, EC 2.7.2.15
   Acetate + ATP <-> Acetyl phosphate + ADP  (cytosol)
   Genes: FA04_RS22695 [WP_034799605_1]

2. Phosphotransacetylase, EC 2.3.1.8
   Acetyl-CoA + Phosphate <-> Acetyl phosphate + Coenzyme A  (cytosol)
   Genes: pta [WP_034790423_1] or FA04_RS22690 [WP_034799604_1]

3. Acetyl-CoA synthetase, EC 6.2.1.1
   Acetate + ATP + Coenzyme A -> Acetyl-CoA + AMP + Diphosphate  (cytosol)
   Genes: FA04_RS13725 [WP_034797748_1] or acs [WP_034800154_1] or FA04_RS01705 [WP_034800830_1]

4. Succinyl-CoA:acetate CoA transferase, EC 2.8.3.18
   Acetate + Succinyl-CoA <-> Acetyl-CoA + Succinate  (cytosol)
   Genes: FA04_RS06185 [WP_034795713_1]

5. Aldose reductase (acetol)
   Acetol + H+ + Nicotinamide adenine dinucleotide phosphate - reduced -> (S)-Propane-1,2-diol + Nicotinamide adenine dinucleotide phosphate  (cytosol)

6. D-Lactaldehyde NAD+ oxidoreductase (glutathione-formylating)
   Reduced glutathione + D-Lactaldehyde + Nicotinamide adenine dinucleotide <-> H+ + (R)-S-Lactoylglutathione + Nicotinamide adenine dinucleotide - reduced  (cytosol)
   Genes: FA04_RS33990 [WP_034800017_1] or FA04_RS27925 [WP_064817051_1]

7. Oxaloacetate decarboxylase, EC 4.1.1.3
   H+ + Oxaloacetate -> CO2 + Pyruvate  (cytosol)
   Genes: FA04_RS15660 [WP_034786978_1]

8. Alcohol dehydrogenase  reverse rxn  acetaldehyde   ethanol, EC 1.1.1.71
   Acetaldehyde + H+ + Nicotinamide adenine dinucleotide - reduced -> Ethanol + Nicotinamide adenine dinucleotide  (cytosol)
   Genes: FA04_RS03425 [WP_034789258_1] or adhP [WP_034791206_1] or FA04_RS11175 [WP_034792313_1]

9. Alcohol dehydrogenase (ethanol), EC 1.1.1.71
   Ethanol + Nicotinamide adenine dinucleotide <-> Acetaldehyde + H+ + Nicotinamide adenine dinucleotide - reduced  (cytosol)
   Genes: FA04_RS03425 [WP_034789258_1] or adhP [WP_034791206_1] or FA04_RS11175 [WP_034792313_1] or FA04_RS32660 [WP_034796128_1] or adhP [WP_034800906_1] or FA04_RS05695 [WP_064816987_1] or FA04_RS30360 [WP_064817068_1]